MapMan bin: Photosynthesis > photophosphorylation > photosystem II > PS-II complex > component PsbH
Species: Petunia axillaris
Database: MapMan bin assignment (PLAZA 5.0)
Identifier: 1.1.1.2.3
Parent bin: Photosynthesis > photophosphorylation > photosystem II > PS-II complex

Genes assigned to this bin (2):
- Peaxi162Scf00299g10016
- Peaxi162Scf00527g00037
